Clusters of the STRING functional association network
Organism: Brachypodium distachyon

Protein lipoylation: LOC100839778, A0A0Q3PAE7, A0A2K2CL43, I1GQ17_BRADI, I1H609_BRADI, I1HHS4_BRADI, I1HS18_BRADI, I1HY42_BRADI, I1I7C5_BRADI, I1IYD8_BRADI
Lipoic acid metabolism: I1H609_BRADI, I1HHS4_BRADI, I1HS18_BRADI, I1HY42_BRADI, I1IYD8_BRADI
Lipid A metabolic process, and MobA-like NTP transferase domain: I1H7X5_BRADI, I1HGH0_BRADI, I1HR27_BRADI, I1HRM6_BRADI, I1HTJ3_BRADI, I1ISW7_BRADI, I1ITK2_BRADI
Coenzyme A biosynthetic process, and Protein phosphopantetheinylation: LOC100821221, A0A0Q3G3I2, A0A0Q3HE36, A0A0Q3K2V2, LOC100831219, LOC100821280, I1GKT0_BRADI, I1H018_BRADI, I1H341_BRADI, I1HDG1_BRADI, I1HY32_BRADI, I1I293_BRADI, I1IAU8_BRADI, I1INR6_BRADI, I1IS70_BRADI
Coenzyme A biosynthetic process: LOC100821221, LOC100831219, I1H018_BRADI, I1H341_BRADI, I1IAU8_BRADI, I1IS70_BRADI
Protein phosphopantetheinylation, and Dephospho-CoA kinase: A0A0Q3HE36, LOC100821280, I1HY32_BRADI, I1I293_BRADI, I1INR6_BRADI
Mixed, incl. Permease family, and HSP90 chaperone cycle for steroid hormone receptors (SHR) in the presence of ligand: A0A0Q3E3S5, LOC100840953, A0A0Q3F726, A0A0Q3FCF9, LOC100843208, LOC100836342, A0A0Q3JXR2, A0A0Q3JY04, A0A0Q3KWZ7, LOC104583871, LOC100843410, LOC100835416, A0A0Q3QMP7, A0A2K2CUL2, A0A2K2CUL6, LOC100832968, LOC100835579, I1GLG5_BRADI, I1GPD9_BRADI, I1GR11_BRADI, I1GSQ0_BRADI, I1GST1_BRADI, I1GST2_BRADI, I1GUA8_BRADI, I1GUE5_BRADI, I1GVS6_BRADI, I1GXQ3_BRADI, I1H724_BRADI, I1H8B5_BRADI, I1HA69_BRADI, I1HBH4_BRADI, I1HJ25_BRADI, I1HKK7_BRADI, I1HRI2_BRADI, I1HRS9_BRADI, I1HSM7_BRADI, I1HTJ5_BRADI, I1HWB5_BRADI, I1I0Q1_BRADI, I1I0Z7_BRADI, I1I6L4_BRADI, I1I736_BRADI, I1IBB9_BRADI, I1ICH4_BRADI, I1IEC1_BRADI, I1IFE3_BRADI, I1IFH8_BRADI, I1IH36_BRADI, I1ILW9_BRADI, I1IPC3_BRADI, I1IPV1_BRADI, I1IT39_BRADI, I1J3B8_BRADI, I1J3F9_BRADI
Mixed, incl. Permease family, and Class A/1 (Rhodopsin-like receptors): A0A0Q3E3S5, A0A0Q3F726, LOC100843208, A0A0Q3JXR2, A0A0Q3JY04, A0A0Q3KWZ7, LOC104583871, LOC100843410, A0A2K2CUL2, A0A2K2CUL6, LOC100832968, LOC100835579, I1GLG5_BRADI, I1GPD9_BRADI, I1GR11_BRADI, I1GSQ0_BRADI, I1GST1_BRADI, I1GST2_BRADI, I1GUA8_BRADI, I1GUE5_BRADI, I1GVS6_BRADI, I1H8B5_BRADI, I1HA69_BRADI, I1HBH4_BRADI, I1HJ25_BRADI, I1HKK7_BRADI, I1HRI2_BRADI, I1HRS9_BRADI, I1HSM7_BRADI, I1HTJ5_BRADI, I1HWB5_BRADI, I1I0Q1_BRADI, I1I0Z7_BRADI, I1I6L4_BRADI, I1I736_BRADI, I1IBB9_BRADI, I1ICH4_BRADI, I1IEC1_BRADI, I1IFE3_BRADI, I1IFH8_BRADI, I1IH36_BRADI, I1ILW9_BRADI, I1IPC3_BRADI, I1IPV1_BRADI, I1IT39_BRADI, I1J3B8_BRADI, I1J3F9_BRADI
Mixed, incl. Permease family, and Class A/1 (Rhodopsin-like receptors): A0A0Q3E3S5, A0A0Q3F726, LOC100843208, A0A0Q3JXR2, A0A0Q3JY04, LOC104583871, LOC100843410, A0A2K2CUL6, LOC100832968, LOC100835579, I1GLG5_BRADI, I1GPD9_BRADI, I1GST1_BRADI, I1GST2_BRADI, I1GUA8_BRADI, I1GUE5_BRADI, I1GVS6_BRADI, I1H8B5_BRADI, I1HA69_BRADI, I1HBH4_BRADI, I1HJ25_BRADI, I1HKK7_BRADI, I1HRI2_BRADI, I1HRS9_BRADI, I1HSM7_BRADI, I1HTJ5_BRADI, I1HWB5_BRADI, I1I0Q1_BRADI, I1I0Z7_BRADI, I1I736_BRADI, I1IBB9_BRADI, I1ICH4_BRADI, I1IEC1_BRADI, I1IFE3_BRADI, I1IFH8_BRADI, I1IH36_BRADI, I1ILW9_BRADI, I1IPC3_BRADI, I1IPV1_BRADI, I1J3B8_BRADI, I1J3F9_BRADI
Mixed, incl. Permease family, and Class A/1 (Rhodopsin-like receptors): LOC100843208, A0A0Q3JXR2, A0A0Q3JY04, LOC104583871, LOC100843410, A0A2K2CUL6, LOC100832968, LOC100835579, I1GLG5_BRADI, I1GPD9_BRADI, I1GST1_BRADI, I1GST2_BRADI, I1GUA8_BRADI, I1GUE5_BRADI, I1H8B5_BRADI, I1HA69_BRADI, I1HBH4_BRADI, I1HJ25_BRADI, I1HRI2_BRADI, I1HRS9_BRADI, I1HSM7_BRADI, I1I0Z7_BRADI, I1I736_BRADI, I1IBB9_BRADI, I1IEC1_BRADI, I1IFE3_BRADI, I1IFH8_BRADI, I1IPC3_BRADI, I1IPV1_BRADI, I1J3B8_BRADI, I1J3F9_BRADI
Mixed, incl. Permease family, and Class A/1 (Rhodopsin-like receptors): LOC100843208, A0A0Q3JXR2, LOC104583871, LOC100835579, I1GLG5_BRADI, I1GPD9_BRADI, I1GST1_BRADI, I1GST2_BRADI, I1GUA8_BRADI, I1GUE5_BRADI, I1H8B5_BRADI, I1HA69_BRADI, I1HBH4_BRADI, I1HJ25_BRADI, I1HRI2_BRADI, I1HRS9_BRADI, I1HSM7_BRADI, I1I736_BRADI, I1IBB9_BRADI, I1IEC1_BRADI, I1IFE3_BRADI, I1IFH8_BRADI, I1IPC3_BRADI, I1IPV1_BRADI, I1J3B8_BRADI, I1J3F9_BRADI
Mixed, incl. Permease family, and Class A/1 (Rhodopsin-like receptors): LOC104583871, I1GST1_BRADI, I1GST2_BRADI, I1GUA8_BRADI, I1GUE5_BRADI, I1H8B5_BRADI, I1HA69_BRADI, I1HBH4_BRADI, I1HJ25_BRADI, I1HRI2_BRADI, I1HRS9_BRADI, I1HSM7_BRADI, I1I736_BRADI, I1IBB9_BRADI, I1IEC1_BRADI, I1IFE3_BRADI, I1IFH8_BRADI, I1IPC3_BRADI, I1IPV1_BRADI, I1J3B8_BRADI, I1J3F9_BRADI
Mixed, incl. Class A/1 (Rhodopsin-like receptors), and Uracil catabolic process: LOC104583871, I1GST1_BRADI, I1GST2_BRADI, I1GUA8_BRADI, I1GUE5_BRADI, I1H8B5_BRADI, I1HA69_BRADI, I1HBH4_BRADI, I1HJ25_BRADI, I1HRI2_BRADI, I1HSM7_BRADI, I1IBB9_BRADI, I1IEC1_BRADI, I1IFH8_BRADI, I1J3B8_BRADI, I1J3F9_BRADI
Mixed, incl. Uracil catabolic process, and Amidohydrolase family: I1GST2_BRADI, I1GUE5_BRADI, I1HA69_BRADI, I1HBH4_BRADI, I1HJ25_BRADI, I1HRI2_BRADI, I1HSM7_BRADI, I1IBB9_BRADI, I1IFH8_BRADI, I1J3B8_BRADI, I1J3F9_BRADI
Amidohydrolase family, and Dihydroorotate dehydrogenase: I1HJ25_BRADI, I1HRI2_BRADI, I1IBB9_BRADI, I1J3B8_BRADI, I1J3F9_BRADI
Adenine transport, and Purine-cytosine permease: I1HKK7_BRADI, I1HTJ5_BRADI, I1I0Q1_BRADI, I1ICH4_BRADI, I1IH36_BRADI, I1ILW9_BRADI
Cytochrome b5, heme-binding site, and cytochrome-b5 reductase activity, acting on NAD(P)H: A0A2K2CY63, A0A2K2D8R0, I1GN73_BRADI, I1GSZ7_BRADI, I1H6L1_BRADI, I1HA63_BRADI, I1HB53_BRADI, I1HCH9_BRADI, I1HI94_BRADI, I1HN08_BRADI, I1HSR7_BRADI, I1HVL8_BRADI, I1HWU0_BRADI, I1I5F5_BRADI, I1I6N9_BRADI, I1IC34_BRADI, I1ITJ4_BRADI, I1ITJ7_BRADI
Cytochrome b5, heme-binding site, and cytochrome-b5 reductase activity, acting on NAD(P)H: A0A2K2D8R0, I1GN73_BRADI, I1HB53_BRADI, I1HCH9_BRADI, I1HI94_BRADI, I1HN08_BRADI, I1HSR7_BRADI, I1HVL8_BRADI, I1HWU0_BRADI, I1I5F5_BRADI, I1IC34_BRADI, I1ITJ7_BRADI
cytochrome-b5 reductase activity, acting on NAD(P)H, and Alkane biosynthetic process: I1GN73_BRADI, I1HCH9_BRADI, I1HI94_BRADI, I1HSR7_BRADI, I1HVL8_BRADI
Caffeine metabolism, and [2Fe-2S]-binding: A0A2K2DG35, I1GMF4_BRADI, I1GMF6_BRADI, I1GQN7_BRADI, I1H4V4_BRADI
Mixed, incl. 2Fe-2S iron-sulfur cluster binding domain, and Sulfate assimilation: LOC100834133, LOC100834111, A0A0Q3FJR3, LOC100836340, LOC100842491, A0A0Q3GX64, LOC100841673, LOC100845003, LOC100824818, LOC100829962, LOC100827313, A0A0Q3KS91, A0A0Q3KTB4, A0A0Q3LIS5, A0A0Q3N7G4, LOC100824215, LOC104582636, A0A2K2D2S1, A0A2K2DLR8, I1GL62_BRADI, I1GMK0_BRADI, I1GNF6_BRADI, I1GPH9_BRADI, I1GTI6_BRADI, I1GU32_BRADI, I1GUA0_BRADI, I1H032_BRADI, I1H1Z5_BRADI, I1H2D5_BRADI, I1H2W7_BRADI, I1H6V1_BRADI, I1H8Y4_BRADI, I1HE39_BRADI, I1HKW8_BRADI, I1HPP5_BRADI, I1HW30_BRADI, I1I0B1_BRADI, I1IDD5_BRADI, I1IDN7_BRADI, I1IK28_BRADI, I1IMA6_BRADI, I1IMZ2_BRADI, I1IPH5_BRADI, I1ISR7_BRADI, I1ITN5_BRADI, I1IVU3_BRADI, I1IXH6_BRADI, I1J005_BRADI, I1J036_BRADI, I1J2Q7_BRADI
Mixed, incl. 2Fe-2S iron-sulfur cluster binding domain, and Oxidoreductase activity, acting on iron-sulfur proteins as donors, NAD or NADP as acceptor: LOC100834133, A0A0Q3FJR3, LOC100842491, LOC100841673, LOC100829962, A0A0Q3KS91, A0A0Q3N7G4, LOC104582636, A0A2K2D2S1, I1GL62_BRADI, I1GMK0_BRADI, I1GPH9_BRADI, I1GUA0_BRADI, I1H032_BRADI, I1H1Z5_BRADI, I1H2D5_BRADI, I1H2W7_BRADI, I1HKW8_BRADI, I1HW30_BRADI, I1I0B1_BRADI, I1IDD5_BRADI, I1IMA6_BRADI, I1IMZ2_BRADI, I1ISR7_BRADI, I1IXH6_BRADI, I1J005_BRADI
Mixed, incl. 2Fe-2S iron-sulfur cluster binding domain, and Oxidoreductase activity, acting on iron-sulfur proteins as donors, NAD or NADP as acceptor: LOC100834133, A0A0Q3FJR3, LOC100842491, LOC100841673, A0A0Q3KS91, A0A0Q3N7G4, A0A2K2D2S1, I1GL62_BRADI, I1GMK0_BRADI, I1GUA0_BRADI, I1H032_BRADI, I1H1Z5_BRADI, I1H2D5_BRADI, I1H2W7_BRADI, I1HKW8_BRADI, I1HW30_BRADI, I1I0B1_BRADI, I1IDD5_BRADI, I1IMA6_BRADI, I1ISR7_BRADI, I1IXH6_BRADI
Electron transport from NADPH to Ferredoxin, and Pheophorbide a oxygenase: A0A0Q3FJR3, LOC100842491, LOC100841673, A0A0Q3KS91, A0A0Q3N7G4, A0A2K2D2S1, I1H032_BRADI, I1HKW8_BRADI, I1IDD5_BRADI, I1IMA6_BRADI
Pheophorbide a oxygenase, and Nitrite reductase activity: LOC100842491, A0A0Q3N7G4, A0A2K2D2S1, I1IDD5_BRADI, I1IMA6_BRADI
Ferredoxin--NADP reductase, and Ferredoxin [2Fe-2S], plant: LOC100834133, I1GL62_BRADI, I1GMK0_BRADI, I1H1Z5_BRADI, I1HW30_BRADI, I1I0B1_BRADI
Mixed, incl. Sulfate assimilation, and Siroheme metabolic process: LOC100834111, LOC100836340, A0A0Q3GX64, LOC100845003, LOC100824818, LOC100827313, A0A0Q3LIS5, A0A2K2DLR8, I1GNF6_BRADI, I1GTI6_BRADI, I1GU32_BRADI, I1HE39_BRADI, I1HPP5_BRADI, I1IDN7_BRADI, I1IK28_BRADI, I1ITN5_BRADI, I1IVU3_BRADI, I1J036_BRADI, I1J2Q7_BRADI
Sulfate assimilation, and Phosphoadenosine phosphosulphate reductase: LOC100836340, A0A0Q3GX64, LOC100827313, A0A2K2DLR8, I1GNF6_BRADI, I1GTI6_BRADI, I1GU32_BRADI, I1HE39_BRADI, I1HPP5_BRADI, I1IDN7_BRADI, I1IK28_BRADI, I1IVU3_BRADI, I1J036_BRADI
Adenylylsulfate kinase activity, and 3(2),5-bisphosphate nucleotidase activity: A0A0Q3GX64, LOC100827313, I1GTI6_BRADI, I1GU32_BRADI, I1IVU3_BRADI
Iron-sulfur cluster assembly, and Glutaredoxin, PICOT-like: LOC100827722, LOC100834688, A0A0Q3IAT6, A0A0Q3J4R0, A0A0Q3KG91, A0A0Q3KSU6, LOC100846431, LOC100827268, A0A2K2CYP8, A0A2K2D4A2, I1GKU5_BRADI, I1GN35_BRADI, I1GNA8_BRADI, I1GQ75_BRADI, I1GW21_BRADI, I1GWI2_BRADI, I1GYK8_BRADI, I1H1M3_BRADI, I1H2D4_BRADI, I1H360_BRADI, I1H5U6_BRADI, I1H642_BRADI, I1H7B0_BRADI, I1H8W2_BRADI, I1HB50_BRADI, I1HBL2_BRADI, I1HG95_BRADI, I1HLM3_BRADI, I1HQ37_BRADI, I1HR91_BRADI, I1HT13_BRADI, I1HTR0_BRADI, I1I551_BRADI, I1IB99_BRADI, I1IID6_BRADI, I1IIJ3_BRADI, I1IMZ4_BRADI, I1INZ4_BRADI, I1IPG3_BRADI, I1ITY3_BRADI, I1IV88_BRADI, I1J196_BRADI, I1J3A7_BRADI
Iron-sulfur cluster assembly, and Glutaredoxin, PICOT-like: LOC100827722, LOC100834688, A0A0Q3IAT6, A0A0Q3KG91, LOC100846431, LOC100827268, A0A2K2CYP8, A0A2K2D4A2, I1GKU5_BRADI, I1GN35_BRADI, I1GW21_BRADI, I1GWI2_BRADI, I1GYK8_BRADI, I1H1M3_BRADI, I1H5U6_BRADI, I1H642_BRADI, I1H7B0_BRADI, I1HB50_BRADI, I1HBL2_BRADI, I1HG95_BRADI, I1HLM3_BRADI, I1HQ37_BRADI, I1HR91_BRADI, I1HT13_BRADI, I1HTR0_BRADI, I1I551_BRADI, I1IID6_BRADI, I1IIJ3_BRADI, I1IMZ4_BRADI, I1INZ4_BRADI, I1IPG3_BRADI, I1ITY3_BRADI, I1IV88_BRADI, I1J3A7_BRADI
Iron-sulfur cluster assembly: LOC100827722, A0A0Q3KG91, LOC100846431, LOC100827268, I1GN35_BRADI, I1GW21_BRADI, I1GWI2_BRADI, I1H1M3_BRADI, I1H5U6_BRADI, I1H642_BRADI, I1H7B0_BRADI, I1HB50_BRADI, I1HBL2_BRADI, I1HG95_BRADI, I1HLM3_BRADI, I1HQ37_BRADI, I1HT13_BRADI, I1IID6_BRADI, I1IIJ3_BRADI, I1IMZ4_BRADI, I1IPG3_BRADI, I1ITY3_BRADI
Iron-sulfur cluster assembly: A0A0Q3KG91, LOC100846431, I1GN35_BRADI, I1H1M3_BRADI, I1H642_BRADI, I1H7B0_BRADI, I1HB50_BRADI, I1HG95_BRADI, I1HLM3_BRADI, I1HQ37_BRADI, I1IID6_BRADI, I1IIJ3_BRADI, I1IMZ4_BRADI, I1IPG3_BRADI
[2Fe-2S] cluster assembly, and LYRM4, LYR domain: A0A0Q3KG91, LOC100846431, I1H7B0_BRADI, I1HB50_BRADI, I1HG95_BRADI, I1HQ37_BRADI, I1IIJ3_BRADI, I1IPG3_BRADI
BolA protein, and Glutaredoxin, PICOT-like: LOC100834688, A0A2K2CYP8, I1GKU5_BRADI, I1GYK8_BRADI, I1HR91_BRADI, I1HTR0_BRADI, I1I551_BRADI, I1INZ4_BRADI, I1IV88_BRADI, I1J3A7_BRADI
BolA protein, and Glutaredoxin, PICOT-like: I1GKU5_BRADI, I1GYK8_BRADI, I1HTR0_BRADI, I1INZ4_BRADI, I1IV88_BRADI
CIA complex, and MIP18 family: I1GNA8_BRADI, I1H2D4_BRADI, I1H360_BRADI, I1H8W2_BRADI, I1J196_BRADI
Elongation factor, and Translation elongation factor EF1A, eukaryotic/archaeal: A0A0Q3FEQ2, A0A0Q3NX72, I1GMP2_BRADI, I1GRG2_BRADI, I1GRG5_BRADI, I1GSE3_BRADI, I1GXU5_BRADI, I1H4P8_BRADI, I1HYT2_BRADI, I1IJL0_BRADI, I1IKC7_BRADI
Essential protein Yae1, N terminal, and Formiminotransferase, N-terminal subdomain: LOC100827336, LOC100833917, I1GTT9_BRADI, I1HV78_BRADI, I1IDX2_BRADI
Mixed, incl. Ammonium transmembrane transport, and Nitrate metabolic process: LOC100830349, A0A0Q3EYB6, LOC100844383, LOC100829419, LOC100845665, A0A0Q3H435, LOC100846904, LOC100824541, LOC100826356, LOC100832945, LOC100825151, LOC100833586, A0A2K2D489, C3SAC2_BRADI, I1GL42_BRADI, I1GQZ4_BRADI, I1H3Q5_BRADI, I1HIJ5_BRADI, I1HJQ4_BRADI, I1HQL9_BRADI, I1HQR7_BRADI, I1HTT4_BRADI, I1HTT5_BRADI, I1HW98_BRADI, I1IAE7_BRADI, I1IAL0_BRADI, I1IBN3_BRADI, I1IC17_BRADI, I1IER4_BRADI, I1IPN9_BRADI, I1IQ20_BRADI, I1IZJ3_BRADI, I1J044_BRADI, I1J0Z2_BRADI, I1J2Y0_BRADI
